Organism: Salvia bowleyana
Source: MapMan bin assignment (PLAZA 5.0)

Genes assigned to this bin (12):
SalBow6G3291, SalBow7G0732, SalBow5G0477, SalBow4G1052, SalBow8G4614, SalBow5G0429, SalBow8G4854, SalBow6G1493, SalBow4G2925, SalBow7G0362, SalBow2G1706, SalBow7G3285

MapMan bin: Solute transport > carrier-mediated transport > DMT superfamily > NST-TPT group > phosphometabolite transporter (TPT/PPT/GPT/XPT)
Identifier: 24.2.1.1.1
Parent bin: Solute transport > carrier-mediated transport > DMT superfamily > NST-TPT group
